Fatty acid elongation (even-chain) in Ailuropoda melanoleuca
Subsystem of 9646 (GEMsforTrophicLevels), a genome-scale metabolic model of Ailuropoda melanoleuca. It holds 20 reactions and 15 genes.

reaction | equation | compartment | EC | gene rule | PMID
Very-Long-Chain 3-Oxoacyl Coenzyme A Synthase | H+ + malonyl-CoA + palmitoyl-CoA => 3-oxooctadecanoyl-CoA + CO2 + CoA | cytosol | 2.3.1.199 | ELOVL1 or ELOVL2 or ELOVL7 or ELOVL5 or ELOVL4 or ELOVL6 or ELOVL3 | 16564093, 19505953, 17583696, 12032166, 11567032
HMR_2191 | 3-oxooctadecanoyl-CoA + H+ + NADPH => 3-hydroxyoctadecanoyl-CoA + NADP+ | cytosol | 1.1.1.330 | HSD17B12 | 10479480, 12482854
Very-Long-Chain (3R)-3-Hydroxyacyl Coenzyme A Dehydratase | 3-hydroxyoctadecanoyl-CoA => (2E)-octadecenoyl-CoA + H2O | cytosol | 4.2.1.134 | HACD3 or HACD4 or HACD2 or HIGD2A or HACD1 | 16564093, 4379659
HMR_2194 | (2E)-octadecenoyl-CoA + H+ + NADPH => NADP+ + stearoyl-CoA | cytosol | 1.3.1.93 | TECRL or TECR | 12482854, 10479480
HMR_2201 | H+ + malonyl-CoA + stearoyl-CoA => 3-oxoeicosanoyl-CoA + CO2 + CoA | cytosol | 2.3.1.199 | ELOVL1 or ELOVL2 or ELOVL7 or ELOVL5 or ELOVL4 or ELOVL6 or ELOVL3 | 10479480
HMR_2202 | 3-oxoeicosanoyl-CoA + H+ + NADPH => 3-hydroxyeicosanoyl-CoA + NADP+ | cytosol | 1.1.1.330 | HSD17B12 | 10479480
HMR_2203 | 3-hydroxyeicosanoyl-CoA => (2E)-eicosenoyl-CoA + H2O | cytosol | 4.2.1.134 | HACD3 or HACD4 or HACD2 or HIGD2A or HACD1 | 10479480
HMR_2204 | (2E)-eicosenoyl-CoA + H+ + NADPH => eicosanoyl-CoA + NADP+ | cytosol | 1.3.1.93 | TECRL or TECR | 10479480
HMR_2205 | eicosanoyl-CoA + H+ + malonyl-CoA => 3-oxodocosanoyl-CoA + CO2 + CoA | cytosol | 2.3.1.199 | ELOVL1 or ELOVL2 or ELOVL7 or ELOVL5 or ELOVL4 or ELOVL6 or ELOVL3 | 10479480, 19826053
HMR_2208 | 3-oxodocosanoyl-CoA + H+ + NADPH => 3-hydroxydocosanoyl-CoA + NADP+ | cytosol | 1.1.1.330 | HSD17B12 | 10479480
HMR_2209 | 3-hydroxydocosanoyl-CoA => (2E)-docosenoyl-CoA + H2O | cytosol | 4.2.1.134 | HACD3 or HACD4 or HACD2 or HIGD2A or HACD1 | 10479480
Very-Long-Chain Enoyl Coenzyme A Reductase | (2E)-docosenoyl-CoA + H+ + NADPH => docosanoyl-CoA + NADP+ | cytosol | 1.3.1.93 | TECRL or TECR | 10479480
Very-Long-Chain 3-Oxoacyl Coenzyme A Synthase | docosanoyl-CoA + H+ + malonyl-CoA => 3-oxotetracosanoyl-CoA + CO2 + CoA | cytosol | 2.3.1.199 | ELOVL1 or ELOVL2 or ELOVL7 or ELOVL5 or ELOVL4 or ELOVL6 or ELOVL3 | 10479480
HMR_2212 | 3-oxotetracosanoyl-CoA + H+ + NADPH => 3-hydroxytetracosanoyl-CoA + NADP+ | cytosol | 1.1.1.330 | HSD17B12 | 10479480
HMR_2213 | 3-hydroxytetracosanoyl-CoA => (2E)-tetracosenoyl-CoA + H2O | cytosol | 4.2.1.134 | HACD3 or HACD4 or HACD2 or HIGD2A or HACD1 | 10479480
HMR_2214 | (2E)-tetracosenoyl-CoA + H+ + NADPH => NADP+ + tetracosanoyl-CoA | cytosol | 1.3.1.93 | TECRL or TECR | 10479480
Very-Long-Chain 3-Oxoacyl Coenzyme A Synthase | H+ + malonyl-CoA + tetracosanoyl-CoA => 3-oxohexacosanoyl-CoA + CO2 + CoA | cytosol | 2.3.1.199 | ELOVL1 or ELOVL2 or ELOVL7 or ELOVL5 or ELOVL4 or ELOVL6 or ELOVL3 | 18728184, 16036915
Very-Long-Chain 3-Oxoacyl Coenzyme A Reductase | 3-oxohexacosanoyl-CoA + H+ + NADPH => 3-hydroxyhexacosanoyl-CoA + NADP+ | cytosol | 1.1.1.330 | HSD17B12 | -
Very-Long-Chain (3R)-3-Hydroxyacyl Coenzyme A Dehydratase | 3-hydroxyhexacosanoyl-CoA => (2E)-hexacosenoyl-CoA + H2O | cytosol | 4.2.1.134 | HACD3 or HACD4 or HACD2 or HIGD2A or HACD1 | -
Very-Long-Chain Enoyl Coenzyme A Reductase | (2E)-hexacosenoyl-CoA + H+ + NADPH => hexacosanoyl-CoA + NADP+ | cytosol | 1.3.1.93 | TECRL or TECR | -

Genes: ELOVL1, ELOVL2, ELOVL7, ELOVL5, ELOVL4, ELOVL6, ELOVL3, HSD17B12, HACD3, HACD4, HACD2, HIGD2A, HACD1, TECRL, TECR